L-lysine biosynthesis via DAP pathway in Runella slithyformis DSM 19594

Class: Amino-acid biosynthesis. Proteins placed by automatic annotation (unreviewed entries).

Sub-pathway: (S)-tetrahydrodipicolinate from L-aspartate
Step 1 of 4: aspartate kinase (EC 2.7.2.4). Genes: Runsl_1054 (A0A7U3ZHX5)
  L-aspartate + ATP = 4-phospho-L-aspartate + ADP [RHEA:23776]
Step 1 of 4: aspartate kinase (EC 2.7.2.4); homoserine dehydrogenase (EC 1.1.1.3). Genes: Runsl_0408 (A0A7U4E474)
  L-aspartate + ATP = 4-phospho-L-aspartate + ADP [RHEA:23776]
  L-homoserine + NADP(+) = L-aspartate 4-semialdehyde + NADPH + H(+) [RHEA:15761]
  L-homoserine + NAD(+) = L-aspartate 4-semialdehyde + NADH + H(+) [RHEA:15757]
Step 2 of 4: aspartate-semialdehyde dehydrogenase (EC 1.2.1.11). Genes: asd (Runsl_2821, A0A7U4E6F8)
  L-aspartate 4-semialdehyde + phosphate + NADP(+) = 4-phospho-L-aspartate + NADPH + H(+) [RHEA:24284]
Step 3 of 4: 4-hydroxy-tetrahydrodipicolinate synthase (EC 4.3.3.7). Genes: dapA (Runsl_3083, A0A7U3ZLL7)
  L-aspartate 4-semialdehyde + pyruvate = (2S,4S)-4-hydroxy-2,3,4,5-tetrahydrodipicolinate + H2O + H(+) [RHEA:34171]
Step 4 of 4: 4-hydroxy-tetrahydrodipicolinate reductase (EC 1.17.1.8). Genes: dapB (Runsl_5608, A0A7U4E8Z0)
  (S)-2,3,4,5-tetrahydrodipicolinate + NAD(+) + H2O = (2S,4S)-4-hydroxy-2,3,4,5-tetrahydrodipicolinate + NADH + H(+) [RHEA:35323]
  (S)-2,3,4,5-tetrahydrodipicolinate + NADP(+) + H2O = (2S,4S)-4-hydroxy-2,3,4,5-tetrahydrodipicolinate + NADPH + H(+) [RHEA:35331]

Sub-pathway: DL-2,6-diaminopimelate from LL-2,6-diaminopimelate
Step 1 of 1: diaminopimelate epimerase (EC 5.1.1.7). Genes: dapF (Runsl_5414, A0A7U3ZQW8)
  (2S,6S)-2,6-diaminopimelate = meso-2,6-diaminopimelate [RHEA:15393]

Sub-pathway: L-lysine from DL-2,6-diaminopimelate
Step 1 of 1: diaminopimelate decarboxylase (EC 4.1.1.20). Genes: lysA (Runsl_5558, A0A7U3ZR93)
  meso-2,6-diaminopimelate + H(+) = L-lysine + CO2 [RHEA:15101]
